EMBL GEMs Psychroflexus halocasei DSM 23581: Murein Recycling
Organism: Psychroflexus halocasei DSM 23581
17 reactions and 11 genes.
The model file names no subsystems; reactions are grouped by the subsystem or pathway that their identifiers have in BiGG, VMH, KEGG or MetaCyc, so a group may be only a fragment of its pathway.

reaction | equation | compartment | EC | gene rule | PMID
LALGP: L-alanyl-gamma-L-glutamate peptidase | L-alanine-L-glutamate + H2O => L-Alanine + L-Glutamate | cytosol | 3.4.13.18 | WP_093240800.1 | -
MDDEP4pp: Murein D,D-endopeptidase (murein4px4px4p) (periplasm) | H2O + Three disacharide linked murein units (tetrapeptide crosslinked tetrapeptide (A2pm->D-ala) & tetrapeptide corsslinked tetrapeptide (A2pm->D-ala)) (middle of chain) => Three disacharide linked murein units (tetrapeptide crosslinked tetrapeptide (A2pm->D-ala), one uncrosslinked tetrapaptide) (middle of chain) | periplasm | - | - | -
MLTGY4pp: Murein lytic transglycosylase (murein4px4p4p) (periplasm) | Three disacharide linked murein units (tetrapeptide crosslinked tetrapeptide (A2pm->D-ala), one uncrosslinked tetrapaptide) (middle of chain) => N-Acetyl-D-glucosamine(anhydrous)N-Acetylmuramyl-tetrapeptide + Two disacharide linked murein units, tetrapeptide corsslinked tetrapeptide (A2pm->D-ala) (middle of chain) | periplasm | - | WP_093238348.1 or WP_093241184.1 | -
AGM4PApp: N-Acetyl-D-glucosamine(anhydrous)N-Acetylmuramyl-tetrapeptide amidase (periplasm) | N-Acetyl-D-glucosamine(anhydrous)N-Acetylmuramyl-tetrapeptide + H2O => L-alanine-D-glutamate-meso-2,6-diaminoheptanedioate-D-alanine + N-Acetyl-D-glucosamine(anhydrous)N-Acetylmuramic acid | periplasm | - | WP_093239328.1 | -
4PEPTabcpp: Tetrapeptide (LalaDgluMdapDala) transport via ABC system (periplasm) | ATP [cytosol] + H2O [cytosol] + L-alanine-D-glutamate-meso-2,6-diaminoheptanedioate-D-alanine [periplasm] => L-alanine-D-glutamate-meso-2,6-diaminoheptanedioate-D-alanine [cytosol] + ADP [cytosol] + H+ [cytosol] + Phosphate [cytosol] | several | - | - | -
4PCP: Tetrapeptide L,D-carboxypeptidase | L-alanine-D-glutamate-meso-2,6-diaminoheptanedioate-D-alanine + H2O => L-alanine-D-glutamate-meso-2,6-diaminoheptanedioate + D-Alanine | cytosol | - | WP_093245593.1 | -
UM3PL: UDP-N-acetylmuramate:L-alanyl-gamma-D-glutamyl-meso-diaminopimelate ligase | L-alanine-D-glutamate-meso-2,6-diaminoheptanedioate + ATP + UDP-N-acetylmuramate => ADP + H+ + Phosphate + UDP-N-acetylmuramoyl-L-alanyl-D-gamma-glutamyl-meso-2,6-diaminopimelate | cytosol | - | WP_093237935.1 | -
UM4PL: UDP-N-acetylmuramate:L-alanyl-gamma-D-glutamyl-meso-diaminopimelate-D-alanine ligase | L-alanine-D-glutamate-meso-2,6-diaminoheptanedioate-D-alanine + ATP + UDP-N-acetylmuramate => ADP + H+ + Phosphate + UDP-N-acetylmuramoyl-L-alanyl-D-gamma-glutamyl-meso-2,6-diaminopimelate-D-alanine | cytosol | - | WP_093237935.1 | -
UM4PCP: UDP-N-acetylmuramoyl-L-alanyl-D-gamma-glutamyl-meso-2,6-diaminopimelate-D-alanine L,D-carboxypeptidase | H2O + UDP-N-acetylmuramoyl-L-alanyl-D-gamma-glutamyl-meso-2,6-diaminopimelate-D-alanine => D-Alanine + UDP-N-acetylmuramoyl-L-alanyl-D-gamma-glutamyl-meso-2,6-diaminopimelate | cytosol | - | WP_093245593.1 | -
MDDEP1pp: Murein D,D-endopeptidase (murein4px4p) (periplasm) | H2O + Two disacharide linked murein units, tetrapeptide corsslinked tetrapeptide (A2pm->D-ala) (middle of chain) => Two linked disacharide tetrapeptide murein units (uncrosslinked, middle of chain) | periplasm | - | - | -
MLTGY1pp: Murein lytic transglycosylase (murein4p4p) (periplasm) | Two linked disacharide tetrapeptide murein units (uncrosslinked, middle of chain) => 2 N-Acetyl-D-glucosamine(anhydrous)N-Acetylmuramyl-tetrapeptide | periplasm | - | WP_093238348.1 or WP_093241184.1 | -
MLDEP1pp: Murein L,D-endopeptidase (murein3px3p) (periplasm) | H2O + Two disacharide linked murein units, tripeptide crosslinked tripeptide (A2pm->A2pm) (middle of chain) => Two linked disacharide tripeptide murein units (uncrosslinked, middle of chain) | periplasm | - | WP_093238450.1 or WP_093240758.1 or WP_093243745.1 or WP_093244269.1 or WP_093244270.1 | -
MLTGY3pp: Murein lytic transglycosylase (murein3p3p) (periplasm) | Two linked disacharide tripeptide murein units (uncrosslinked, middle of chain) => 2 N-Acetyl-D-glucosamine(anhydrous)N-Acetylmuramyl-tripeptide | periplasm | - | WP_093238348.1 or WP_093241184.1 | -
AGM3PApp: N-Acetyl-D-glucosamine(anhydrous)N-Acetylmuramyl-tripeptide amidase (periplasm) | N-Acetyl-D-glucosamine(anhydrous)N-Acetylmuramyl-tripeptide + H2O => L-alanine-D-glutamate-meso-2,6-diaminoheptanedioate + N-Acetyl-D-glucosamine(anhydrous)N-Acetylmuramic acid | periplasm | - | WP_093239328.1 | -
3PEPTabcpp: Tripeptide (LalaDgluMdap) transport via ABC system (periplasm) | ATP [cytosol] + H2O [cytosol] + L-alanine-D-glutamate-meso-2,6-diaminoheptanedioate [periplasm] => L-alanine-D-glutamate-meso-2,6-diaminoheptanedioate [cytosol] + ADP [cytosol] + H+ [cytosol] + Phosphate [cytosol] | several | - | - | -
MLDEP2pp: Murein L,D-endopeptidase (murein5px3p) (periplasm) | H2O + Two disacharide linked murein units, pentapeptide corsslinked tripeptide (A2pm->A2pm) (middle of chain) => Two linked disacharide pentapeptide and tripeptide murein units (uncrosslinked, middle of chain) | periplasm | - | WP_093238450.1 or WP_093240758.1 or WP_093243745.1 or WP_093244269.1 or WP_093244270.1 | -
MLTGY2pp: Murein lytic transglycosylase (murein4p3p) (periplasm) | Two linked disacharide tetrapeptide and tripeptide murein units (uncrosslinked, middle of chain) => N-Acetyl-D-glucosamine(anhydrous)N-Acetylmuramyl-tripeptide + N-Acetyl-D-glucosamine(anhydrous)N-Acetylmuramyl-tetrapeptide | periplasm | - | WP_093238348.1 or WP_093241184.1 | -

Genes: WP_093245593.1, WP_093239328.1, WP_093240800.1, WP_093238450.1, WP_093240758.1, WP_093243745.1, WP_093244269.1, WP_093244270.1, WP_093238348.1, WP_093241184.1, WP_093237935.1